Betaine biosynthesis via choline pathway in Pistricoccus aurantiacus

Class: Amine and polyamine biosynthesis. Proteins placed by automatic annotation (unreviewed entries).

Sub-pathway: betaine from betaine aldehyde
Step 1 of 1: betaine-aldehyde dehydrogenase (EC 1.2.1.8); choline dehydrogenase (EC 1.1.99.1). Genes: betA (FGL86_11370, A0A5B8SXR1)
  betaine aldehyde + NAD(+) + H2O = glycine betaine + NADH + 2 H(+) [RHEA:15305]
  choline + A = betaine aldehyde + AH2 [RHEA:17433]
Step 1 of 1: betaine-aldehyde dehydrogenase (EC 1.2.1.8). Genes: betB (FGL86_11375, A0A5B8STG2)
  betaine aldehyde + NAD(+) + H2O = glycine betaine + NADH + 2 H(+) [RHEA:15305]
  betaine aldehyde + NADP(+) + H2O = glycine betaine + NADPH + 2 H(+) [RHEA:30067]

Not placed at a step:
Other members. Genes: betI (FGL86_11380, A0A5B8SVP7)
